Organism: Acrocarpospora macrocephala. Proteins placed by automatic annotation (unreviewed entries).

Sub-pathway: IMP from 5-formamido-1-(5-phospho-D-ribosyl)imidazole-4-carboxamide
Step 1 of 1: IMP cyclohydrolase (EC 3.5.4.10); phosphoribosylaminoimidazolecarboxamide formyltransferase (EC 2.1.2.3). Genes: purH (Amac_090140, A0A5M3X0Z3)
  IMP + H2O = 5-formamido-1-(5-phospho-D-ribosyl)imidazole-4-carboxamide [RHEA:18445]
  (6R)-10-formyltetrahydrofolate + 5-amino-1-(5-phospho-beta-D-ribosyl)imidazole-4-carboxamide = 5-formamido-1-(5-phospho-D-ribosyl)imidazole-4-carboxamide + (6S)-5,6,7,8-tetrahydrofolate [RHEA:22192]

Sub-pathway: N(1)-(5-phospho-D-ribosyl)glycinamide from 5-phospho-alpha-D-ribose 1-diphosphate
Step 1 of 2: amidophosphoribosyltransferase (EC 2.4.2.14). Genes: purF (Amac_096690, A0A5M3X969)
  5-phospho-beta-D-ribosylamine + L-glutamate + diphosphate = 5-phospho-alpha-D-ribose 1-diphosphate + L-glutamine + H2O [RHEA:14905]
Step 2 of 2: phosphoribosylamine--glycine ligase (EC 6.3.4.13). Genes: purD (Amac_077980, A0A5M3X3I3)
  5-phospho-beta-D-ribosylamine + glycine + ATP = N(1)-(5-phospho-beta-D-ribosyl)glycinamide + ADP + phosphate + H(+) [RHEA:17453]

Sub-pathway: N(2)-formyl-N(1)-(5-phospho-D-ribosyl)glycinamide from N(1)-(5-phospho-D-ribosyl)glycinamide (10-formyl THF route)
Step 1 of 1: phosphoribosylglycinamide formyltransferase 1 (EC 2.1.2.2). Genes: purN (Amac_090150, A0A5M3XBL0)
  N(1)-(5-phospho-beta-D-ribosyl)glycinamide + (6R)-10-formyltetrahydrofolate = N(2)-formyl-N(1)-(5-phospho-beta-D-ribosyl)glycinamide + (6S)-5,6,7,8-tetrahydrofolate + H(+) [RHEA:15053]

Sub-pathway: 5-amino-1-(5-phospho-D-ribosyl)imidazole from N(2)-formyl-N(1)-(5-phospho-D-ribosyl)glycinamide
Step 1 of 2: phosphoribosylformylglycinamidine synthase (EC 6.3.5.3). Genes: purS (Amac_096840, A0A5M3X610), purL (Amac_096870, A0A5M3X7D2)
  N(2)-formyl-N(1)-(5-phospho-beta-D-ribosyl)glycinamide + L-glutamine + ATP + H2O = 2-formamido-N(1)-(5-O-phospho-beta-D-ribosyl)acetamidine + L-glutamate + ADP + phosphate + H(+) [RHEA:17129]
Step 1 of 2: phosphoribosylformylglycinamidine synthase (EC 6.3.5.3); glutaminase (EC 3.5.1.2). Genes: purQ (Amac_096860, A0A5M3XDD3)
  N(2)-formyl-N(1)-(5-phospho-beta-D-ribosyl)glycinamide + L-glutamine + ATP + H2O = 2-formamido-N(1)-(5-O-phospho-beta-D-ribosyl)acetamidine + L-glutamate + ADP + phosphate + H(+) [RHEA:17129]
  L-glutamine + H2O = L-glutamate + NH4(+) [RHEA:15889]
Step 2 of 2: phosphoribosylformylglycinamidine cyclo-ligase (EC 6.3.3.1). Genes: purM (Amac_096680, A0A5M3X4N3)
  2-formamido-N(1)-(5-O-phospho-beta-D-ribosyl)acetamidine + ATP = 5-amino-1-(5-phospho-beta-D-ribosyl)imidazole + ADP + phosphate + H(+) [RHEA:23032]

Sub-pathway: 5-amino-1-(5-phospho-D-ribosyl)imidazole-4-carboxylate from 5-amino-1-(5-phospho-D-ribosyl)imidazole (N5-CAIR route)
Step 1 of 2: 5-(carboxyamino)imidazole ribonucleotide synthase (EC 6.3.4.18). Genes: purK (Amac_095380, A0A5M3X4C5)
  5-amino-1-(5-phospho-beta-D-ribosyl)imidazole + hydrogencarbonate + ATP = 5-carboxyamino-1-(5-phospho-D-ribosyl)imidazole + ADP + phosphate + 2 H(+) [RHEA:19317]
Step 2 of 2: 5-(carboxyamino)imidazole ribonucleotide mutase (EC 5.4.99.18). Genes: purE (Amac_095390, A0A5M3X8U6)
  5-carboxyamino-1-(5-phospho-D-ribosyl)imidazole + H(+) = 5-amino-1-(5-phospho-D-ribosyl)imidazole-4-carboxylate [RHEA:13193]

Sub-pathway: 5-amino-1-(5-phospho-D-ribosyl)imidazole-4-carboxamide from 5-amino-1-(5-phospho-D-ribosyl)imidazole-4-carboxylate
Step 1 of 2: phosphoribosylaminoimidazolesuccinocarboxamide synthase (EC 6.3.2.6). Genes: purC_1 (Amac_067840, A0A5M3WUQ7), purC_2 (Amac_077990, A0A5M3X0R9)
  5-amino-1-(5-phospho-D-ribosyl)imidazole-4-carboxylate + L-aspartate + ATP = (2S)-2-[5-amino-1-(5-phospho-beta-D-ribosyl)imidazole-4-carboxamido]succinate + ADP + phosphate + 2 H(+) [RHEA:22628]
Step 2 of 2: adenylosuccinate lyase (EC 4.3.2.2). Genes: Amac_041450 (A0A5M3WWL1)
  (2S)-2-[5-amino-1-(5-phospho-beta-D-ribosyl)imidazole-4-carboxamido]succinate = 5-amino-1-(5-phospho-beta-D-ribosyl)imidazole-4-carboxamide + fumarate [RHEA:23920]
  N(6)-(1,2-dicarboxyethyl)-AMP = fumarate + AMP [RHEA:16853]

Sub-pathway: formate from 10-formyl-5,6,7,8-tetrahydrofolate
Step 1 of 1: formyltetrahydrofolate deformylase (EC 3.5.1.10). Genes: purU_1 (Amac_054890, A0A5M3WUM2), purU_2 (Amac_087390, A0A5M3X3D6)
  (6R)-10-formyltetrahydrofolate + H2O = (6S)-5,6,7,8-tetrahydrofolate + formate + H(+) [RHEA:19833]

Pathway: IMP biosynthesis via de novo pathway (purine metabolism) in Acrocarpospora macrocephala.
